Organism: Pseudonocardia asaccharolytica DSM 44247 = NBRC 16224. Proteins placed by automatic annotation (unreviewed entries).

Sub-pathway: phosphatidylethanolamine from CDP-diacylglycerol
Step 2 of 2: phosphatidylserine decarboxylase (EC 4.1.1.65). Genes: psd (PA7_09100, A0A511CXU4)
  a 1,2-diacyl-sn-glycero-3-phospho-L-serine + H(+) = a 1,2-diacyl-sn-glycero-3-phosphoethanolamine + CO2 [RHEA:20828]

Pathway: phosphatidylethanolamine biosynthesis (phospholipid metabolism) in Pseudonocardia asaccharolytica DSM 44247 = NBRC 16224.
